Gluconeogenesis in Paraburkholderia dinghuensis

Class: Carbohydrate biosynthesis. Proteins placed by automatic annotation (unreviewed entries).

Member: phosphoenolpyruvate carboxykinase (GTP) (EC 4.1.1.32). Genes: pckG (D1Y85_20250, A0A3N6N3Y4)
  oxaloacetate + GTP = phosphoenolpyruvate + GDP + CO2 [RHEA:10388]
Member: pyruvate, water dikinase (EC 2.7.9.2). Genes: D1Y85_07465 (A0A3N6P377)
  pyruvate + ATP + H2O = phosphoenolpyruvate + AMP + phosphate + 2 H(+) [RHEA:11364]
Member: glucose-6-phosphate isomerase (EC 5.3.1.9). Genes: pgi (D1Y85_08160, A0A3N6NFG8)
  alpha-D-glucose 6-phosphate = beta-D-fructose 6-phosphate [RHEA:11816]
Member: triose-phosphate isomerase (EC 5.3.1.1). Genes: tpiA (D1Y85_06230, A0A3N6NHQ4)
  D-glyceraldehyde 3-phosphate = dihydroxyacetone phosphate [RHEA:18585]
